Lipid A biosynthesis in Pikeienuella piscinae RR4-56

Genome GCF_011044155.1 (Alphaproteobacteria); 2 of 9 orthologous groups present.

- KdsA, 3-deoxy-D-manno-octulosonic acid (KDO) 8-phosphate synthase (COG2877; EC 2.5.1.55): G5B40_RS17400 (WP_165101285.1, 284 aa)
  D-arabinose 5-phosphate + phosphoenolpyruvate + H2O = 3-deoxy-alpha-D-manno-2-octulosonate-8-phosphate + phosphate
- KdsB, CMP-2-keto-3-deoxyoctulosonic acid synthetase (COG1212; EC 2.7.7.38): G5B40_RS10570 (WP_165098304.1, 261 aa)
  3-deoxy-alpha-D-manno-oct-2-ulosonate + CTP = CMP-3-deoxy-beta-D-manno-octulosonate + diphosphate
Not found in this genome: LpxA (COG1043), LpxC (COG0774), LpxD (COG1044), LpxB (COG0763), LpxK (COG1663), KdtA (COG1519), LpxP (COG1560)
